A KEGG organism pathway
Organism: Corynebacterium rouxii (Prokaryotes > Bacteria > Actinomycetota > Corynebacterium)
Derived from the reference map by orthology, which does not show that the pathway is active here.
Only part of this genome's gene assignments is listed here.

[Reactions]
* 3-Hydroxyanthranilate => Cinnavalininate. 2 3-Hydroxyanthranilate + 4 Oxygen <=> Cinnavalininate + 2 Superoxide + 2 Hydrogen peroxide + 2 H+ (R02670, EC 1.11.1.6). Catalysed by catalase: FRC0190_00279.
* 2-Oxoadipate => Glutaryl-CoA. 2-Oxoadipate + CoA + NAD+ <=> Glutaryl-CoA + CO2 + NADH + H+ (R01933, EC 1.2.1.-). Catalysed by dihydrolipoyl dehydrogenase: FRC0190_00365.

This pathway is Tryptophan metabolism - Corynebacterium rouxii.
KEGG pathway crf00380
Class: Metabolism > Amino acid metabolism
